# Lysine biosynthesis - Silicimonas algicola
KEGG pathway salo00300
Organism: Silicimonas algicola (Prokaryotes > Bacteria > Alphaproteobacteria > Silicimonas)
Projected from a reference pathway through KEGG orthologs, so not all of it need apply to this organism.
Class: Metabolism > Amino acid metabolism

[Lysine biosynthesis, succinyl-DAP pathway, aspartate => lysine (module M00016, complete in this genome)]
1) L-Aspartate => 4-Phospho-L-aspartate. ATP + L-Aspartate <=> ADP + 4-Phospho-L-aspartate (R00480, EC 2.7.2.4). Catalysed by aspartate kinase: EF888_02095.
2) 4-Phospho-L-aspartate => L-Aspartate 4-semialdehyde. L-Aspartate 4-semialdehyde + Orthophosphate + NADP+ <=> 4-Phospho-L-aspartate + NADPH + H+ (R02291, EC 1.2.1.11). Catalysed by aspartate-semialdehyde dehydrogenase: EF888_19565.
3) L-Aspartate 4-semialdehyde => (2S,4S)-4-Hydroxy-2,3,4,5-tetrahydrodipicolinate. L-Aspartate 4-semialdehyde + Pyruvate <=> (2S,4S)-4-Hydroxy-2,3,4,5-tetrahydrodipicolinate + H2O (R10147, EC 4.3.3.7). Catalysed by 4-hydroxy-tetrahydrodipicolinate synthase: EF888_05675, EF888_14280, EF888_15835, EF888_20555.
4) (2S,4S)-4-Hydroxy-2,3,4,5-tetrahydrodipicolinate => 2,3,4,5-Tetrahydrodipicolinate. 2,3,4,5-Tetrahydrodipicolinate + NAD+ + H2O <=> (2S,4S)-4-Hydroxy-2,3,4,5-tetrahydrodipicolinate + NADH + H+ (R04198, EC 1.17.1.8). Catalysed by 4-hydroxy-tetrahydrodipicolinate reductase: EF888_01355. Alternatively: 2,3,4,5-Tetrahydrodipicolinate + NADP+ + H2O <=> (2S,4S)-4-Hydroxy-2,3,4,5-tetrahydrodipicolinate + NADPH + H+ (R04199, EC 1.17.1.8). Catalysed by 4-hydroxy-tetrahydrodipicolinate reductase: EF888_01355.
5) 2,3,4,5-Tetrahydrodipicolinate => N-Succinyl-2-L-amino-6-oxoheptanedioate. Succinyl-CoA + 2,3,4,5-Tetrahydrodipicolinate + H2O <=> CoA + N-Succinyl-2-L-amino-6-oxoheptanedioate (R04365, EC 2.3.1.117). Catalysed by 2,3,4,5-tetrahydropyridine-2,6-dicarboxylate N-succinyltransferase: dapD (EF888_19520).
6) N-Succinyl-2-L-amino-6-oxoheptanedioate <=> N-Succinyl-LL-2,6-diaminoheptanedioate. N-Succinyl-LL-2,6-diaminoheptanedioate + 2-Oxoglutarate <=> N-Succinyl-2-L-amino-6-oxoheptanedioate + L-Glutamate (R04475, EC 2.6.1.17). Catalysed by acetylornithine/N-succinyldiaminopimelate aminotransferase: EF888_16390.
7) N-Succinyl-LL-2,6-diaminoheptanedioate => LL-2,6-Diaminoheptanedioate. N-Succinyl-LL-2,6-diaminoheptanedioate + H2O <=> Succinate + LL-2,6-Diaminoheptanedioate (R02734, EC 3.5.1.18). Catalysed by succinyl-diaminopimelate desuccinylase: EF888_19280.
8) LL-2,6-Diaminoheptanedioate <=> meso-2,6-Diaminoheptanedioate (R02735, EC 5.1.1.7). Catalysed by diaminopimelate epimerase: EF888_05035.
9) meso-2,6-Diaminoheptanedioate => L-Lysine. meso-2,6-Diaminoheptanedioate <=> L-Lysine + CO2 (R00451, EC 4.1.1.20). Catalysed by diaminopimelate decarboxylase: lysA (EF888_18995).

[Further reactions]
  meso-2,6-Diaminoheptanedioate => UDP-N-acetylmuramoyl-L-alanyl-gamma-D-glutamyl-meso-2,6-diaminopimelate. ATP + UDP-N-acetylmuramoyl-L-alanyl-D-glutamate + meso-2,6-Diaminoheptanedioate <=> ADP + Orthophosphate + UDP-N-acetylmuramoyl-L-alanyl-gamma-D-glutamyl-meso-2,6-diaminopimelate (R02788, EC 6.3.2.13). Catalysed by UDP-N-acetylmuramoyl-L-alanyl-D-glutamate--2,6-diaminopimelate ligase: EF888_04040.
  UDP-N-acetylmuramoyl-L-alanyl-gamma-D-glutamyl-meso-2,6-diaminopimelate => UDP-N-acetylmuramoyl-L-alanyl-D-glutamyl-6-carboxy-L-lysyl-D-alanyl-D-alanine. ATP + UDP-N-acetylmuramoyl-L-alanyl-gamma-D-glutamyl-meso-2,6-diaminopimelate + D-Alanyl-D-alanine <=> ADP + Orthophosphate + UDP-N-acetylmuramoyl-L-alanyl-D-glutamyl-6-carboxy-L-lysyl-D-alanyl-D-alanine (R04617, EC 6.3.2.10). Catalysed by UDP-N-acetylmuramoyl-tripeptide--D-alanyl-D-alanine ligase: murF (EF888_04045).
  L-Homoserine <=> L-Aspartate 4-semialdehyde. L-Homoserine + NAD+ <=> L-Aspartate 4-semialdehyde + NADH + H+ (R01773, EC 1.1.1.3). Catalysed by homoserine dehydrogenase: EF888_06255.
  L-Homoserine <=> L-Aspartate 4-semialdehyde. L-Homoserine + NADP+ <=> L-Aspartate 4-semialdehyde + NADPH + H+ (R01775, EC 1.1.1.3). Catalysed by homoserine dehydrogenase: EF888_06255.

[Compounds on the reference map, across all species]
Acetyl-CoA; 2-Oxoglutarate; L-Lysine; L-Aspartate; L-Homoserine; 2-Oxoadipate; L-Aspartate 4-semialdehyde; N6-(L-1,3-Dicarboxypropyl)-L-lysine; LL-2,6-Diaminoheptanedioate; meso-2,6-Diaminoheptanedioate; L-2-Aminoadipate; (R)-2-Hydroxybutane-1,2,4-tricarboxylate; 4-Phospho-L-aspartate; L-2-Amino-6-oxoheptanedioate; 2,3,4,5-Tetrahydrodipicolinate; (Z)-But-1-ene-1,2,4-tricarboxylate; L-2-Aminoadipate 6-semialdehyde; N6-Acetyl-LL-2,6-diaminoheptanedioate; N-Succinyl-LL-2,6-diaminoheptanedioate; N-Succinyl-2-L-amino-6-oxoheptanedioate; UDP-N-acetylmuramoyl-L-alanyl-gamma-D-glutamyl-meso-2,6-diaminopimelate; UDP-N-acetylmuramoyl-L-alanyl-D-glutamyl-6-carboxy-L-lysyl-D-alanyl-D-alanine; alpha-Aminoadipoyl-S-acyl enzyme; N-Acetyl-L-2-amino-6-oxopimelate; L-2-Aminoadipate adenylate; Homoisocitrate; L-Pyrrolysine; LysW-gamma-L-alpha-aminoadipate; LysW-gamma-L-alpha-aminoadipyl 6-phosphate; LysW-gamma-L-alpha-aminoadipate 6-semialdehyde; LysW-gamma-L-lysine; (2S,4S)-4-Hydroxy-2,3,4,5-tetrahydrodipicolinate; (2R,3R)-3-Methylornithine; (2R,3R)-3-Methylornithinyl-N6-lysine; (2R,3R)-3-Methylglutamyl-5-semialdehyde-N6-lysine

[Modules complete in this genome]
  Lysine biosynthesis, succinyl-DAP pathway, aspartate => lysine (M00016)

[Related pathways]
  Glycolysis / Gluconeogenesis; Citrate cycle (TCA cycle); Alanine, aspartate and glutamate metabolism; Glycine, serine and threonine metabolism; Lysine degradation; Peptidoglycan biosynthesis; Pyruvate metabolism
